Tricarboxylic acid cycle in Athelia psychrophila

Class: Carbohydrate metabolism. Proteins placed by automatic annotation (unreviewed entries).

Sub-pathway: succinate from succinyl-CoA (ligase route)
Step 1 of 1: succinate--CoA ligase (ADP-forming) (EC 6.2.1.5). Genes: FIBSPDRAFT_865583 (A0A166FIH2), FIBSPDRAFT_722867 (A0A166V0I3)
  succinate + ATP + CoA = succinyl-CoA + ADP + phosphate [RHEA:17661]

Sub-pathway: fumarate from succinate (eukaryal route)
Step 1 of 1: succinate dehydrogenase (EC 1.3.5.1). Genes: FIBSPDRAFT_757358 (A0A165ZW91), FIBSPDRAFT_735090 (A0A166NAJ3)
  a quinone + succinate = fumarate + a quinol [RHEA:40523]
